MapMan bin: Cell wall organisation > hemicellulose > xylan > biosynthesis > glucuronosyltransferase activities
Species: Brachypodium distachyon
Database: MapMan bin assignment (PLAZA 5.0)
Identifier: 21.2.2.1.2
Parent bin: Cell wall organisation > hemicellulose > xylan > biosynthesis
Child terms with annotated genes: Cell wall organisation > hemicellulose > xylan > biosynthesis > glucuronosyltransferase activities > glucuronosyltransferase (GUX) (5); Cell wall organisation > hemicellulose > xylan > biosynthesis > glucuronosyltransferase activities > glucuronoxylan glucuronosyltransferase (IRX7) (2)

Cell wall organisation > hemicellulose > xylan > biosynthesis > glucuronosyltransferase activities > glucuronosyltransferase (GUX) (5):
- LOC100824260 (UDP-glucuronate:xylan alpha-glucuronosyltransferase 2)
- LOC100840450 (putative UDP-glucuronate:xylan alpha-glucuronosyltransferase 3)
- LOC100840877 (UDP-glucuronate:xylan alpha-glucuronosyltransferase 1)
- LOC100844966 (UDP-glucuronate:xylan alpha-glucuronosyltransferase 1)
- LOC100846502 (UDP-glucuronate:xylan alpha-glucuronosyltransferase 1)

Cell wall organisation > hemicellulose > xylan > biosynthesis > glucuronosyltransferase activities > glucuronoxylan glucuronosyltransferase (IRX7) (2):
- LOC100831615 (probable glucuronosyltransferase Os03g0107900)
- LOC100843066 (probable glucuronosyltransferase Os03g0107900)
